A KEGG organism pathway
Organism: Kribbella flavida (Prokaryotes > Bacteria > Actinomycetota > Kribbella)
The steps and any description are KEGG's general ones. This genome's genes are matched to them by orthology.

Reactions
* Cholesterol => Cholest-4-en-3-one. Cholesterol + Oxygen <=> Cholest-4-en-3-one + Hydrogen peroxide (R01459, EC 1.1.3.6). Catalysed by cholesterol oxidase: Kfla_3907, Kfla_6020, Kfla_6484.
* (2E)-3-[(3aS,4S,5R,7aS)-5-Hydroxy-7a-methyl-1-oxooctahydro-1H-inden-4-yl]prop-2-enoyl-CoA => 3-[(3aS,4S,5R,7aS)-5-Hydroxy-7a-methyl-1-oxooctahydro-1H-inden-4-yl]-3-hydroxypropanoyl-CoA. (2E)-3-[(3aS,4S,5R,7aS)-5-Hydroxy-7a-methyl-1-oxooctahydro-1H-inden-4-yl]prop-2-enoyl-CoA + H2O <=> 3-[(3aS,4S,5R,7aS)-5-Hydroxy-7a-methyl-1-oxooctahydro-1H-inden-4-yl]-3-hydroxypropanoyl-CoA (R13477, EC 4.2.1.-). Catalysed by enoyl-CoA hydratase: Kfla_2231.
* 3-[(3aS,4S,5R,7aS)-5-Hydroxy-7a-methyl-1-oxooctahydro-1H-inden-4-yl]-3-oxopropanoyl-CoA => Acetyl-CoA + (3aS,4S,5R,7aS)-5-Hydroxy-7a-methyl-1-oxooctahydro-1H-indene-4-carboxyl-CoA. 3-[(3aS,4S,5R,7aS)-5-Hydroxy-7a-methyl-1-oxooctahydro-1H-inden-4-yl]-3-oxopropanoyl-CoA + CoA <=> (3aS,4S,5R,7aS)-5-Hydroxy-7a-methyl-1-oxooctahydro-1H-indene-4-carboxyl-CoA + Acetyl-CoA (R13479, EC 2.3.1.16). Catalysed by acetyl-CoA acyltransferase: Kfla_3735.
* 9-Carboxy-6-methyl-3,7-dioxononanoyl-CoA => Acetyl-CoA + 7-Carboxy-4-methyl-5-oxoheptanoyl-CoA. 9-Carboxy-6-methyl-3,7-dioxononanoyl-CoA + CoA <=> 7-Carboxy-4-methyl-5-oxoheptanoyl-CoA + Acetyl-CoA (R13483, EC 2.3.1.16). Catalysed by acetyl-CoA acyltransferase: Kfla_3735.
* (25R)-3-Oxocholest-4-en-26-oyl-CoA <=> (25S)-3-Oxocholest-4-en-26-oyl-CoA (R13462, EC 5.1.99.4). Catalysed by alpha-methylacyl-CoA racemase: Kfla_3689.
* 3,24-Dioxocholest-4-en-26-oyl-CoA => Propanoyl-CoA + 3-Oxochol-4-en-24-oyl-CoA. 3,24-Dioxocholest-4-en-26-oyl-CoA + CoA <=> 3-Oxochol-4-en-24-oyl-CoA + Propanoyl-CoA (R13467, EC 2.3.1.16). Catalysed by acetyl-CoA acyltransferase: Kfla_3735.
* 3,22-Dioxochol-4-en-24-oyl-CoA => Acetyl-CoA + 3-Oxopregnene-20-carboxyl-CoA. 3,22-Dioxochol-4-en-24-oyl-CoA + CoA <=> 3-Oxopregnene-20-carboxyl-CoA + Acetyl-CoA (R13471, EC 2.3.1.16). Catalysed by acetyl-CoA acyltransferase: Kfla_3735.

Name of this pathway: Steroid degradation - Kribbella flavida
KEGG pathway kfl00984
Class: Metabolism > Xenobiotics biodegradation and metabolism
